Organism: Christiangramia echinicola. Proteins placed by automatic annotation (unreviewed entries).

Member: 3-deoxy-8-phosphooctulonate synthase (EC 2.5.1.55). Genes: SAMN04488552_2171 (A0A1H1PNH8)
  D-arabinose 5-phosphate + phosphoenolpyruvate + H2O = 3-deoxy-alpha-D-manno-2-octulosonate-8-phosphate + phosphate [RHEA:14053]

Pathway: lipopolysaccharide biosynthesis (bacterial outer membrane biogenesis) in Christiangramia echinicola.
